A KEGG organism pathway
Organism: Pyrolobus fumarii (Prokaryotes > Archaea > Thermoproteota > Pyrolobus)
Derived from the reference map by orthology, which does not show that the pathway is active here.

Reactions:
  2,4-Diamino-6-nitrotoluene <=> 2,4-Diamino-6-hydroxylaminotoluene (R08034, EC 1.12.99.6, 1.2.7.1). Catalysed by pyruvate ferredoxin oxidoreductase alpha subunit: Pyrfu_0709; pyruvate ferredoxin oxidoreductase beta subunit: Pyrfu_0708; pyruvate ferredoxin oxidoreductase delta subunit: Pyrfu_0710; pyruvate ferredoxin oxidoreductase gamma subunit: Pyrfu_0711; hydrogenase large subunit: Pyrfu_0078; hydrogenase small subunit: Pyrfu_0081.

Compounds on the reference map, across all species:
4-Cresol; (S)-Methylmalonate semialdehyde; 2,4-Dinitrotoluene; 2,4-Diaminotoluene; Trinitrotoluene; 4-Hydroxylamino-2,6-dinitrotoluene; 2-Hydroxylamino-4,6-dinitrotoluene; 4-Amino-2,6-dinitrotoluene; 2-Amino-4,6-dinitrotoluene; 2,4-Diamino-6-nitrotoluene; 2,6-Diamino-4-nitrotoluene; 2-Amino-4-nitrotoluene; 2,4-Diamino-6-hydroxylaminotoluene; 2,4,6-Triaminotoluene; 2,4,6-Trihydroxytoluene; 2,4-Dihydroxylamino-6-nitrotoluene; 4-Amino-2-hydroxylamino-6-nitrotoluene; 4,4',6,6'-Tetranitro-2,2'-azoxytoluene; 2,4',6,6'-Tetranitro-2',4-azoxytoluene; 2,2',6,6'-Tetranitro-4,4'-azoxytoluene; 2-Amino-5-hydroxyl-4-hydroxylamino-6-nitrotoluene; 4-Acetamido-2-amino-6-nitrotoluene; 4-Methyl-5-nitrocatechol; 2-Hydroxy-5-methylquinone; 2,4,5-Trihydroxytoluene; cis,cis-2,4-Dihydroxy-5-methyl-6-oxo-2,4-hexadienoate; 4-Amino-2-nitrotoluene

This pathway is Nitrotoluene degradation - Pyrolobus fumarii.
KEGG pathway pfm00633
Class: Metabolism > Xenobiotics biodegradation and metabolism

Related pathways:
  Valine, leucine and isoleucine degradation
